L-valine biosynthesis in Exophiala xenobiotica

Class: Amino-acid biosynthesis. Proteins placed by automatic annotation (unreviewed entries).

Sub-pathway: L-valine from pyruvate
Step 1 of 4: acetolactate synthase (EC 2.2.1.6). Genes: PV05_08999 (A0A0D2F0A5)
  2 pyruvate + H(+) = (2S)-2-acetolactate + CO2 [RHEA:25249]
Step 2 of 4: ketol-acid reductoisomerase (NADP(+)) (EC 1.1.1.86); ketol-acid reductoisomerase [NAD(P)(+)] (EC 1.1.1.383). Genes: PV05_01471 (A0A0D2F313)
  (2R)-2,3-dihydroxy-3-methylbutanoate + NADP(+) = (2S)-2-acetolactate + NADPH + H(+) [RHEA:22068]
  (2R,3R)-2,3-dihydroxy-3-methylpentanoate + NADP(+) = (S)-2-ethyl-2-hydroxy-3-oxobutanoate + NADPH + H(+) [RHEA:13493]
Step 3 of 4: dihydroxy-acid dehydratase (EC 4.2.1.9). Genes: PV05_06251 (A0A0D2EGT9), PV05_06365 (A0A0D2EHA9)
  (2R)-2,3-dihydroxy-3-methylbutanoate = 3-methyl-2-oxobutanoate + H2O [RHEA:24809]
  (2R,3R)-2,3-dihydroxy-3-methylpentanoate = (S)-3-methyl-2-oxopentanoate + H2O [RHEA:27694]

Not placed at a step:
Other members. Genes: PV05_06088 (A0A0D2D5F0)
